EMBL GEMs Tsukamurella tyrosinosolvens DSM 44234: Aromatic Acid Breakdown
Organism: Tsukamurella tyrosinosolvens DSM 44234
3 reactions and 4 genes.
The model file names no subsystems; reactions are grouped by the subsystem or pathway that their identifiers have in BiGG, VMH, KEGG or MetaCyc, so a group may be only a fragment of its pathway.

1. HPA permease (3HOXPACt2pp)
   H+ [periplasm] + 3 Hydroxyphenylacetic acid [periplasm] => H+ [cytosol] + 3 Hydroxyphenylacetic acid [cytosol]
   Genes: ABUE39_RS16355 [WP_068521474_1]

2. HPA monooxygenase (3HPAOX), EC 1.14.14.9
   H+ + NADH + O2 + 3 Hydroxyphenylacetic acid => H2O + NAD+ + 3-4-Dihydroxyphenylacetate  (cytosol)
   Genes: hsaB [WP_068523685_1] and ABUE39_RS23605 [WP_068526094_1]

3. Phenylacetic acid transport via outer membrane porin (PACt1)
   Phenylacetic acid [extracellular space] <=> Phenylacetic acid [periplasm]
   Genes: WP_082791434.1